MapMan bin: Protein biosynthesis > translation initiation > mRNA loading
Species: Lactuca sativa
Database: MapMan bin assignment (PLAZA 5.0)
Identifier: 17.4.2
Parent bin: Protein biosynthesis > translation initiation
Child terms with annotated genes: Protein biosynthesis > translation initiation > mRNA loading > mRNA unwinding factor (eIF4A) (5); Protein biosynthesis > translation initiation > mRNA loading > mRNA unwinding factor (eIF4B) (3); Protein biosynthesis > translation initiation > mRNA loading > eIF4F mRNA unwinding complex (4); Protein biosynthesis > translation initiation > mRNA loading > eIF-iso4F unwinding complex (3); Protein biosynthesis > translation initiation > mRNA loading > mRNA poly-A-tail binding factor (PABP) (14); Protein biosynthesis > translation initiation > mRNA loading > RNA-cap-binding factor (4EHP) (1)

Protein biosynthesis > translation initiation > mRNA loading > mRNA unwinding factor (eIF4A) (5):
- Lsat_1_v5_gn_5_143101
- Lsat_1_v5_gn_5_143121
- Lsat_1_v5_gn_7_34541
- Lsat_1_v5_gn_7_34581
- Lsat_1_v5_gn_8_86161

Protein biosynthesis > translation initiation > mRNA loading > mRNA unwinding factor (eIF4B) (3):
Lsat_1_v5_gn_4_3980, Lsat_1_v5_gn_8_152681, Lsat_1_v5_gn_9_25380

Protein biosynthesis > translation initiation > mRNA loading > eIF4F mRNA unwinding complex (4):
- Lsat_1_v5_gn_4_27581
- Lsat_1_v5_gn_1_83640
- Lsat_1_v5_gn_7_26440
- Lsat_1_v5_gn_4_38241

Protein biosynthesis > translation initiation > mRNA loading > eIF-iso4F unwinding complex (3):
Lsat_1_v5_gn_2_40760, Lsat_1_v5_gn_5_89460, Lsat_1_v5_gn_7_50141

Protein biosynthesis > translation initiation > mRNA loading > mRNA poly-A-tail binding factor (PABP) (14):
- Lsat_1_v5_gn_1_21861
- Lsat_1_v5_gn_1_5080
- Lsat_1_v5_gn_1_36661
- Lsat_1_v5_gn_8_58721
- Lsat_1_v5_gn_4_126881
- Lsat_1_v5_gn_4_96620
- Lsat_1_v5_gn_5_187361
- Lsat_1_v5_gn_7_29041
- Lsat_1_v5_gn_0_4140
- Lsat_1_v5_gn_1_52780
- Lsat_1_v5_gn_5_115801
- Lsat_1_v5_gn_4_61840
- Lsat_1_v5_gn_8_65800
- Lsat_1_v5_gn_2_39721

Protein biosynthesis > translation initiation > mRNA loading > RNA-cap-binding factor (4EHP) (1):
- Lsat_1_v5_gn_6_37480
